Yersinia pestis CO92: enzymatic reactions outside pathways, EC 5.4

Source: YPES214092Cyc

Reactions:
- a uridine65 in tRNA <=> a pseudouridine65 in tRNA (EC 5.4.99.26; RXN-11840)
   enzyme: tRNA pseudouridine synthase C, encoded by YPO1038
- a uridine13 in tRNA <=> a pseudouridine13 in tRNA (EC 5.4.99.27; RXN-11841)
   enzyme: tRNA pseudouridine synthase C, encoded by YPO1038
- a tRNA uridine32 <=> a pseudouridine32 in tRNA (EC 5.4.99.28; RXN-11842)
   enzyme: tRNA pseudouridine synthase C, encoded by YPO1038
- 1,3-bisphospho-D-glycerate <=> H+ + 2,3-diphospho-D-glycerate (EC 5.4.2.4; BISPHOSPHOGLYCERATE-MUTASE-RXN)
   enzyme: phosphoglyceromutase, encoded by YPO0064, gpmA (YPO1133)
- a uridine38-40 in tRNA <=> a pseudouridine38-40 in tRNA (EC 5.4.99.12; TRNA-PSEUDOURIDINE-SYNTHASE-I-RXN)
   enzyme: tRNA pseudouridine synthase C, encoded by YPO1038
   enzyme: tRNA pseudouridine synthase D, encoded by truD (YPO3359)
   enzyme: tRNA pseudouridine synthase A, encoded by truA (YPO2766)
- a uridine55 in tRNA <=> a pseudouridine55 in tRNA (EC 5.4.99.25; RXN-11839)
   enzyme: tRNA pseudouridine synthase C, encoded by YPO1038
